Pathway: Biosynthesis of various plant secondary metabolites - Edwardsiella sp. LADL05-105
KEGG pathway edl00999
Organism: Edwardsiella sp. LADL05-105 (Prokaryotes > Bacteria > Enterobacteria > Edwardsiella)
Projected from a reference pathway through KEGG orthologs, so not all of it need apply to this organism.
Class: Metabolism > Biosynthesis of other secondary metabolites

[Reactions]
  L-Methionine => S-Adenosyl-L-methionine. Orthophosphate + Diphosphate + S-Adenosyl-L-methionine <=> ATP + L-Methionine + H2O (R00177, EC 2.5.1.6). Catalysed by S-adenosylmethionine synthetase: metK (AAZ33_15725).
  cis-beta-D-Glucosyl-2-hydroxycinnamate => cis-2-Hydroxycinnamate. cis-beta-D-Glucosyl-2-hydroxycinnamate + H2O <=> cis-2-Hydroxycinnamate + D-Glucose (R04998, EC 3.2.1.21). Catalysed by beta-glucosidase: AAZ33_00115, bglX (AAZ33_12370), AAZ33_15250.
  3-Dehydroshikimate => 3,5-Dehydroshikimate. 3-Dehydroshikimate + NADP+ <=> 3,5-Dehydroshikimate + NADPH + H+ (R12885, EC 1.1.1.25). Catalysed by shikimate dehydrogenase: aroE (AAZ33_16695).
